Polypeptide chain elongation in Halanaerobium kushneri

Class: Protein biosynthesis. Proteins placed by automatic annotation (unreviewed entries).

Other members. Genes: efp (SAMN05421834_101319, A0A1N6Q4L0)
